(R)-pantothenate biosynthesis in Chitinophaga parva

Class: Cofactor biosynthesis. Proteins placed by automatic annotation (unreviewed entries).

Sub-pathway: (R)-pantoate from 3-methyl-2-oxobutanoate
Step 1 of 2: 3-methyl-2-oxobutanoate hydroxymethyltransferase (EC 2.1.2.11). Genes: panB (DCC81_22385, A0A2T7BDP6)
  (6R)-5,10-methylene-5,6,7,8-tetrahydrofolate + 3-methyl-2-oxobutanoate + H2O = 2-dehydropantoate + (6S)-5,6,7,8-tetrahydrofolate [RHEA:11824]

Sub-pathway: beta-alanine from L-aspartate
Step 1 of 1: aspartate 1-decarboxylase (EC 4.1.1.11). Genes: panD (DCC81_22410, A0A2T7BDI3)
  L-aspartate + H(+) = beta-alanine + CO2 [RHEA:19497]

Sub-pathway: (R)-pantothenate from (R)-pantoate and beta-alanine
Step 1 of 1: pantoate--beta-alanine ligase (AMP-forming) (EC 6.3.2.1). Genes: panC (DCC81_22415, A0A2T7BDJ9)
  (R)-pantoate + beta-alanine + ATP = (R)-pantothenate + AMP + diphosphate + H(+) [RHEA:10912]
